A KEGG organism pathway
Organism: Staphylococcus pseudintermedius HKU10-03 (Prokaryotes > Bacteria > Bacilli > Staphylococcus)
Genes are placed on KEGG's reference pathway by orthology. The organism may not use every step.

## Reactions
di-trans,poly-cis-Undecaprenyl diphosphate => di-trans,poly-cis-Undecaprenyl phosphate. di-trans,poly-cis-Undecaprenyl diphosphate + H2O <=> di-trans,poly-cis-Undecaprenyl phosphate + Orthophosphate (R05627, EC 3.6.1.27). Catalysed by undecaprenyl-diphosphatase: SPSINT_0393.
UDP-N-acetyl-D-glucosamine + di-trans,poly-cis-Undecaprenyl phosphate => beta-GlcNAc-P-undecaprenol. UDP-N-acetyl-D-glucosamine + di-trans,poly-cis-Undecaprenyl phosphate <=> UDP + beta-GlcNAc-P-undecaprenol (R12808). Catalysed by lipoteichoic acid polyisoprenyl-phosphate beta-N-acetylglucosaminyltransferase: SPSINT_0416.
beta-GlcNAc-P-undecaprenol + Polyglycerolphosphate lipoteichoic acid => (DAG)1 (Glc)2 (GlcNAc)1 (Gro)2 (*)1 (P)2. n beta-GlcNAc-P-undecaprenol + Polyglycerolphosphate lipoteichoic acid <=> n di-trans,poly-cis-Undecaprenyl phosphate + G13185 (R12811). Catalysed by lipoteichoic acid glycosylation protein: SPSINT_0967, SPSINT_0968.
D-Alanine + (DAG)1 (Glc)2 (GlcNAc)1 (Gro)2 (*)1 (P)2 => (Ala)1 (DAG)1 (Glc)2 (GlcNAc)1 (Gro)2 (*)1 (P)2. ATP + D-Alanine + G13185 <=> AMP + Diphosphate + G13186 (R12812, EC 6.1.1.13). Catalysed by D-alanine--poly(phosphoribitol) ligase subunit 1: SPSINT_0724; membrane protein involved in D-alanine export: SPSINT_0723; D-alanine transfer protein: SPSINT_0720; D-alanine--poly(phosphoribitol) ligase subunit 2: SPSINT_0722.
D-Alanine + (DAG)1 (Gal)2 (Glc)1 (Gro)2 (*)1 (P)2 => (Ala)1 (DAG)1 (Gal)2 (Glc)1 (Gro)2 (*)1 (P)2. ATP + D-Alanine + G13192 <=> AMP + Diphosphate + G13193 (R12904, EC 6.1.1.13). Catalysed by D-alanine--poly(phosphoribitol) ligase subunit 1: SPSINT_0724; membrane protein involved in D-alanine export: SPSINT_0723; D-alanine transfer protein: SPSINT_0720; D-alanine--poly(phosphoribitol) ligase subunit 2: SPSINT_0722.
UDP-N-acetyl-D-glucosamine + di-trans,poly-cis-Undecaprenyl phosphate => N-Acetyl-alpha-D-glucosaminyl-diphospho-ditrans,octacis-undecaprenol. UDP-N-acetyl-D-glucosamine + di-trans,poly-cis-Undecaprenyl phosphate <=> N-Acetyl-alpha-D-glucosaminyl-diphospho-ditrans,octacis-undecaprenol + UMP (R12859, EC 2.7.8.33). Catalysed by UDP-GlcNAc:undecaprenyl-phosphate/decaprenyl-phosphate GlcNAc-1-phosphate transferase: SPSINT_0459.
N-Acetyl-alpha-D-glucosaminyl-diphospho-ditrans,octacis-undecaprenol + UDP-N-acetyl-D-mannosamine => N-Acetyl-beta-D-mannosaminyl-(1->4)-N-acetyl-alpha-D-glucosaminyl-diphospho-ditrans,octacis-undecaprenol. UDP-N-acetyl-D-mannosamine + N-Acetyl-alpha-D-glucosaminyl-diphospho-ditrans,octacis-undecaprenol <=> N-Acetyl-beta-D-mannosaminyl-(1->4)-N-acetyl-alpha-D-glucosaminyl-diphospho-ditrans,octacis-undecaprenol + UDP (R06129, EC 2.4.1.187). Catalysed by N-acetylglucosaminyldiphosphoundecaprenol N-acetyl-beta-D-mannosaminyltransferase: SPSINT_0345.
N-Acetyl-beta-D-mannosaminyl-(1->4)-N-acetyl-alpha-D-glucosaminyl-diphospho-ditrans,octacis-undecaprenol + CDP-glycerol => 4-O-[(2R)-1-Glycerophospho]-N-acetyl-beta-D-mannosaminyl-(1->4)-N-acetyl-alpha-D-glucosaminyl-diphospho-ditrans,octacis-undecaprenol. CDP-glycerol + N-Acetyl-beta-D-mannosaminyl-(1->4)-N-acetyl-alpha-D-glucosaminyl-diphospho-ditrans,octacis-undecaprenol <=> CMP + 4-O-[(2R)-1-Glycerophospho]-N-acetyl-beta-D-mannosaminyl-(1->4)-N-acetyl-alpha-D-glucosaminyl-diphospho-ditrans,octacis-undecaprenol (R12860, EC 2.7.8.44). Catalysed by teichoic acid glycerol-phosphate primase: SPSINT_0348.
CDP-glycerol + 4-O-[(2R)-1-Glycerophospho]-N-acetyl-beta-D-mannosaminyl-(1->4)-N-acetyl-alpha-D-glucosaminyl-diphospho-ditrans,octacis-undecaprenol => PolyGroP-WTA. n CDP-glycerol + 4-O-[(2R)-1-Glycerophospho]-N-acetyl-beta-D-mannosaminyl-(1->4)-N-acetyl-alpha-D-glucosaminyl-diphospho-ditrans,octacis-undecaprenol <=> n CMP + PolyGroP-WTA (R12861, EC 2.7.8.12). Catalysed by CDP-glycerol glycerophosphotransferase: SPSINT_2187, SPSINT_2188.
D-Alanine + alpha-Glycosylated WTA => (Ala)1 (Glc)1 (GlcNAc)1 (Gro)2 (ManNAc)1 (*)1 (P)2 (PP-Und)1. ATP + D-Alanine + alpha-Glycosylated WTA <=> AMP + Diphosphate + G13180 (R12863, EC 6.1.1.13). Catalysed by D-alanine--poly(phosphoribitol) ligase subunit 1: SPSINT_0724; membrane protein involved in D-alanine export: SPSINT_0723; D-alanine transfer protein: SPSINT_0720; D-alanine--poly(phosphoribitol) ligase subunit 2: SPSINT_0722.
D-Alanine + beta-Glycosylated WTA => (Ala)1 (Glc)1 (GlcNAc)1 (Gro)1 (ManNAc)1 (Rib-ol)2 (*)1 (P)3 (PP-Und)1. ATP + D-Alanine + beta-Glycosylated WTA <=> AMP + Diphosphate + G13171 (R12867, EC 6.1.1.13). Catalysed by D-alanine--poly(phosphoribitol) ligase subunit 1: SPSINT_0724; membrane protein involved in D-alanine export: SPSINT_0723; D-alanine transfer protein: SPSINT_0720; D-alanine--poly(phosphoribitol) ligase subunit 2: SPSINT_0722.
D-Alanine + alpha-O-GlcNAcylated WTA => (Ala)1 (GlcNAc)2 (Gro)2 (ManNAc)1 (Rib-ol)1 (*)1 (P)3 (PP-Und)1. ATP + D-Alanine + alpha-O-GlcNAcylated WTA <=> AMP + Diphosphate + G13175 (R12871, EC 6.1.1.13). Catalysed by D-alanine--poly(phosphoribitol) ligase subunit 1: SPSINT_0724; membrane protein involved in D-alanine export: SPSINT_0723; D-alanine transfer protein: SPSINT_0720; D-alanine--poly(phosphoribitol) ligase subunit 2: SPSINT_0722.
D-Alanine + beta-O-GlcNAcylated WTA => (Ala)1 (GlcNAc)2 (Gro)2 (ManNAc)1 (Rib-ol)1 (*)1 (P)3 (PP-Und)1. ATP + D-Alanine + beta-O-GlcNAcylated WTA <=> AMP + Diphosphate + G13177 (R12873, EC 6.1.1.13). Catalysed by D-alanine--poly(phosphoribitol) ligase subunit 1: SPSINT_0724; membrane protein involved in D-alanine export: SPSINT_0723; D-alanine transfer protein: SPSINT_0720; D-alanine--poly(phosphoribitol) ligase subunit 2: SPSINT_0722.
D-Alanine + (GlcNAc)2 (Gro)2 (ManNAc)1 (Rib-ol)1 (*)1 (P)3 (PP-Und)1 => (Ala)1 (GlcNAc)2 (Gro)2 (ManNAc)1 (Rib-ol)1 (*)1 (P)3 (PP-Und)1. ATP + D-Alanine + G13178 <=> AMP + Diphosphate + G13179 (R12875, EC 6.1.1.13). Catalysed by D-alanine--poly(phosphoribitol) ligase subunit 1: SPSINT_0724; membrane protein involved in D-alanine export: SPSINT_0723; D-alanine transfer protein: SPSINT_0720; D-alanine--poly(phosphoribitol) ligase subunit 2: SPSINT_0722.
UDP-D-glucose + 1,2-Diacyl-sn-glycerol => beta-Glc-DAG. UDP-D-glucose + 1,2-Diacyl-sn-glycerol <=> UDP + beta-Glc-DAG (R12898, EC 2.4.1.315). Catalysed by processive 1,2-diacylglycerol beta-glucosyltransferase: SPSINT_0713.
UDP-D-glucose + beta-Glc-DAG => Glc2-DAG. UDP-D-glucose + beta-Glc-DAG <=> UDP + Glc2-DAG (R12899, EC 2.4.1.315). Catalysed by processive 1,2-diacylglycerol beta-glucosyltransferase: SPSINT_0713.
Phosphatidylglycerol + Glc2-DAG => GroP-Glc2DAG. Phosphatidylglycerol + Glc2-DAG <=> 1,2-Diacyl-sn-glycerol + GroP-Glc2DAG (R12900, EC 2.7.8.20). Catalysed by lipoteichoic acid synthase: SPSINT_0428.
Phosphatidylglycerol + GroP-Glc2DAG => Polyglycerolphosphate lipoteichoic acid. n Phosphatidylglycerol + GroP-Glc2DAG <=> n 1,2-Diacyl-sn-glycerol + Polyglycerolphosphate lipoteichoic acid (R12901). Catalysed by lipoteichoic acid synthase: SPSINT_0428.
Phosphatidylglycerol + GroP-Gal-Glc-DAG => Polyglycerolphosphate lipoteichoic acid. n Phosphatidylglycerol + GroP-Gal-Glc-DAG <=> n 1,2-Diacyl-sn-glycerol + Polyglycerolphosphate lipoteichoic acid (R12813). Catalysed by lipoteichoic acid synthase: SPSINT_0428.

## Other genes on the map
SPSINT_0749: Cell envelope-associated transcriptional attenuator LytR-CpsA-Psr, subfamily F2 [K01005; EC 2.7.8.-]
SPSINT_1091: Peptide methionine sulfoxide reductase regulator MsrR [K01005; EC 2.7.8.-]
SPSINT_1974: Cell envelope-associated transcriptional attenuator LytR-CpsA-Psr, subfamily F2 [K01005; EC 2.7.8.-]

The pathway described above: Teichoic acid biosynthesis - Staphylococcus pseudintermedius HKU10-03
KEGG pathway ssd00552
Class: Metabolism > Glycan biosynthesis and metabolism

Teichoic acids (TAs) are a class of cell surface glycopolymers found in the cell wall of Gram-positive bacteria. They are anionic polymers consisting of glycerol phosphate (GroP) or ribitol phosphate (RboP) repeat units linked by phosphodiester bonds. There are two types of teichoic acids: wall teichoic acid (WTA), which is attached to peptidoglycan by a disaccharide linkage unit, and lipoteichoic acid (LTA), which is attached to the plasma membrane by the Glc-DAG anchor. The repat units of both WTA and LTA may further be modified by glycosyl residues and/or D-alanine esters, generating structural variations.
